Organism: Trifolium pratense
Source: MapMan bin assignment (PLAZA 5.0)

Genes assigned to this bin (1):
- TPR.G6781

MapMan bin: RNA processing > RNA surveillance > exosome complex > associated co-factor activities > SUPERKILLER (SKI) regulation complex > associated EXO9 interaction GTPase (SKI7)
Identifier: 16.4.1.2.6.4
Parent bin: RNA processing > RNA surveillance > exosome complex > associated co-factor activities > SUPERKILLER (SKI) regulation complex
